MapMan bin: External stimuli response > pathogen > effector-triggered immunity (ETI) network > immunity suppressor protein (SOBER/TIPSY)
Species: Digitaria exilis
Database: MapMan bin assignment (PLAZA 5.0)
Identifier: 26.9.2.6
Parent bin: External stimuli response > pathogen > effector-triggered immunity (ETI) network

Genes assigned to this bin (3):
- Dexi7A01G0022390
- Dexi7B01G0023120
- Dexi7B01G0023140
